CTP biosynthesis via de novo pathway in Sphingomonas oligophenolica

Class: Pyrimidine metabolism. Proteins placed by automatic annotation (unreviewed entries).

Sub-pathway: UDP from UMP (UMPK route)
Step 1 of 1: UMP kinase (EC 2.7.4.22). Genes: pyrH (EAH84_02755, A0A502CMX8)
  UMP + ATP = UDP + ADP [RHEA:24400]

Sub-pathway: CTP from UDP
Step 2 of 2: CTP synthase (glutamine hydrolyzing) (EC 6.3.4.2). Genes: pyrG (EAH84_13435, A0A502CC47)
  UTP + L-glutamine + ATP + H2O = CTP + L-glutamate + ADP + phosphate + 2 H(+) [RHEA:26426]
  UTP + NH4(+) + ATP = CTP + ADP + phosphate + 2 H(+) [RHEA:16597]
  L-glutamine + H2O = L-glutamate + NH4(+) [RHEA:15889]
